# RNA biosynthesis > transcriptional regulation (part 2 of 2)

Organism: Panicum hallii
Source: MapMan bin assignment (PLAZA 5.0)

RNA biosynthesis > transcriptional regulation > transcription factor (GeBP), continued:
- Pahal.6G232900
- Pahal.6G233000
- Pahal.9G119300
- Pahal.9G452600

RNA biosynthesis > transcriptional regulation > transcription factor (PHD) (8):
Pahal.2G285000 Pahal.2G477700 Pahal.3G025400 Pahal.5G070800 Pahal.8G030300 Pahal.8G074800 Pahal.9G112900 Pahal.9G183600

RNA biosynthesis > transcriptional regulation > Homeobox  transcription factor superfamily (103):
- Pahal.1G034300
- Pahal.1G035800
- Pahal.1G063400
- Pahal.1G093300
- Pahal.1G274200
- Pahal.1G328500
- Pahal.1G365300
- Pahal.1G393600
- Pahal.1G415600
- Pahal.2G019000
- Pahal.2G107900
- Pahal.2G250600
- Pahal.2G264100
- Pahal.2G264200
- Pahal.2G284500
- Pahal.2G295300
- Pahal.2G297900
- Pahal.2G338600
- Pahal.2G341100
- Pahal.2G426600
- Pahal.2G491900
- Pahal.3G013700
- Pahal.3G057800
- Pahal.3G099500
- Pahal.3G105600
- Pahal.3G168200
- Pahal.3G180100
- Pahal.3G211400
- Pahal.3G255600
- Pahal.3G496700
- Pahal.3G511500
- Pahal.4G028300
- Pahal.4G067900
- Pahal.4G091300
- Pahal.4G110300
- Pahal.4G286500
- Pahal.4G332400
- Pahal.4G332700
- Pahal.4G354800
- Pahal.5G028800
- Pahal.5G085700
- Pahal.5G090400
- Pahal.5G095800
- Pahal.5G112800
- Pahal.5G129300
- Pahal.5G150600
- Pahal.5G151000
- Pahal.5G160700
- Pahal.5G214300
- Pahal.5G229500
- Pahal.5G397200
- Pahal.5G450300
- Pahal.5G511900
- Pahal.6G026000
- Pahal.6G057000
- Pahal.6G085400
- Pahal.6G185000
- Pahal.6G195900
- Pahal.6G214200
- Pahal.6G214700
- Pahal.6G231100
- Pahal.6G239000
- Pahal.6G241100
- Pahal.7G112300
- Pahal.7G112500
- Pahal.7G112600
- Pahal.7G153300
- Pahal.7G237300
- Pahal.7G242800
- Pahal.7G257800
- Pahal.7G299500
- Pahal.7G315600
- Pahal.7G326900
- Pahal.8G014800
- Pahal.8G033800
- Pahal.8G070000
- Pahal.8G248000
- Pahal.9G070500
- Pahal.9G100900
- Pahal.9G105200
- Pahal.9G105400
- Pahal.9G111400
- Pahal.9G135100
- Pahal.9G135200
- Pahal.9G137900
- Pahal.9G156100
- Pahal.9G218900
- Pahal.9G242200
- Pahal.9G255000
- Pahal.9G273700
- Pahal.9G361200
- Pahal.9G371800
- Pahal.9G384300
- Pahal.9G403400
- Pahal.9G481500
- Pahal.9G544600
- Pahal.9G566300
- Pahal.9G574800
- Pahal.9G588100
- Pahal.9G593300
- Pahal.9G625700
- Pahal.9G626100
- Pahal.9G636700

RNA biosynthesis > transcriptional regulation > transcription factor (bHLH) (190):
Pahal.1G354800 Pahal.5G521300 Pahal.9G093900 Pahal.3G128300 Pahal.3G443800 Pahal.7G310300 Pahal.7G119600 Pahal.8G191900 Pahal.2G369700 Pahal.1G261800 Pahal.1G090200 Pahal.1G379000 Pahal.2G301800 Pahal.7G276800 Pahal.8G225500 Pahal.4G010400 Pahal.7G149700 Pahal.9G488633 Pahal.1G404500 Pahal.5G138800 Pahal.9G360300 Pahal.9G302000 Pahal.3G069900 Pahal.3G146700 Pahal.6G027500
Pahal.1G012100 Pahal.9G373600 Pahal.1G437100 Pahal.1G019400 Pahal.9G046300 Pahal.9G157800 Pahal.7G255300 Pahal.2G296800 Pahal.7G198000 Pahal.7G091500 Pahal.6G281900 Pahal.5G309700 Pahal.9G388100 Pahal.3G434200 Pahal.6G055600 Pahal.3G345100 Pahal.9G076400 Pahal.4G105600 Pahal.2G294300 Pahal.9G575300 Pahal.5G508900 Pahal.1G343400 Pahal.5G270800 Pahal.5G440600 Pahal.9G587300
Pahal.1G367900 Pahal.4G295100 Pahal.4G256000 Pahal.6G245500 Pahal.9G302500 Pahal.9G587600 Pahal.1G360300 Pahal.6G194900 Pahal.9G532100 Pahal.3G197200 Pahal.2G266100 Pahal.9G524400 Pahal.9G103800 Pahal.6G290900 Pahal.8G226800 Pahal.1G204700 Pahal.9G511100 Pahal.5G533400 Pahal.2G260700 Pahal.9G050900 Pahal.1G296800 Pahal.9G106400 Pahal.5G483100 Pahal.4G244400 Pahal.4G082800
Pahal.1G431100 Pahal.6G290800 Pahal.7G293400 Pahal.5G274400 Pahal.2G407300 Pahal.2G093100 Pahal.9G038500 Pahal.2G063900 Pahal.6G096200 Pahal.2G302200 Pahal.1G396000 Pahal.4G131400 Pahal.5G236900 Pahal.2G495800 Pahal.7G090600 Pahal.1G019500 Pahal.8G069300 Pahal.3G255500 Pahal.6G210100 Pahal.1G427700 Pahal.6G244400 Pahal.5G188700 Pahal.3G493200 Pahal.2G312600 Pahal.1G368100
Pahal.9G263400 Pahal.5G055000 Pahal.9G448000 Pahal.5G234900 Pahal.2G052400 Pahal.2G023300 Pahal.3G486400 Pahal.7G202200 Pahal.6G238100 Pahal.1G118900 Pahal.3G224800 Pahal.6G258800 Pahal.7G091300 Pahal.1G015400 Pahal.5G521500 Pahal.2G001400 Pahal.1G183600 Pahal.5G536300 Pahal.9G062800 Pahal.6G239900 Pahal.9G543500 Pahal.1G170901 Pahal.9G114900 Pahal.3G074200 Pahal.8G240300
Pahal.9G139400 Pahal.9G165600 Pahal.2G249700 Pahal.4G314600 Pahal.6G006800 Pahal.3G486900 Pahal.5G446300 Pahal.2G334800 Pahal.1G273100 Pahal.7G110700 Pahal.7G090500 Pahal.6G234200 Pahal.2G334500 Pahal.5G016500 Pahal.2G456100 Pahal.3G112000 Pahal.5G405100 Pahal.3G508700 Pahal.7G324300 Pahal.3G111800 Pahal.2G288200 Pahal.1G261900 Pahal.9G139200 Pahal.9G139300 Pahal.9G545200
Pahal.9G488700 Pahal.2G399500 Pahal.2G403300 Pahal.5G443700 Pahal.9G360500 Pahal.3G160800 Pahal.2G334900 Pahal.5G401400 Pahal.5G032700 Pahal.9G442000 Pahal.9G619100 Pahal.3G480000 Pahal.9G627200 Pahal.6G291000 Pahal.5G045000 Pahal.7G249800 Pahal.1G364500 Pahal.3G486500 Pahal.7G119700 Pahal.2G327500 Pahal.5G187500 Pahal.4G262800 Pahal.1G124000 Pahal.4G061700 Pahal.J023900
Pahal.5G443800 Pahal.2G432100 Pahal.5G103900 Pahal.7G271900 Pahal.5G131400 Pahal.3G132100 Pahal.6G271800 Pahal.1G059300 Pahal.7G303300 Pahal.9G614100 Pahal.4G301700 Pahal.9G079700 Pahal.2G321300 Pahal.9G562300 Pahal.1G171500

RNA biosynthesis > transcriptional regulation > transcription factor (S1Fa) (1):
Pahal.7G137900

RNA biosynthesis > transcriptional regulation > transcription factor (BBR/BPC) (3):
- Pahal.2G104900
- Pahal.4G341100
- Pahal.9G538700

RNA biosynthesis > transcriptional regulation > transcription factor (BSD) (9):
- Pahal.1G378700
- Pahal.2G470000
- Pahal.3G219000
- Pahal.4G308600
- Pahal.5G145700
- Pahal.5G416100
- Pahal.7G325600
- Pahal.8G209200
- Pahal.9G102600

RNA biosynthesis > transcriptional regulation > transcription factor (VOZ) (2):
Pahal.3G213700, Pahal.5G156400

RNA biosynthesis > transcriptional regulation > transcription factor (OFP) (34):
Pahal.5G079800, Pahal.3G241000, Pahal.5G109900, Pahal.7G168000, Pahal.3G260966, Pahal.1G347500, Pahal.5G079900, Pahal.5G498700, Pahal.9G405001, Pahal.7G262900, Pahal.7G141800, Pahal.8G035800, Pahal.9G242600, Pahal.9G597700, Pahal.9G623800, Pahal.5G530400, Pahal.5G159000, Pahal.9G566800, Pahal.3G344500, Pahal.7G344000, Pahal.5G170400, Pahal.6G002100, Pahal.3G032200, Pahal.3G212700, Pahal.2G239500,
Pahal.3G032300, Pahal.3G261100, Pahal.3G076100, Pahal.5G237400, Pahal.2G488600, Pahal.8G035900, Pahal.3G164100, Pahal.5G402600, Pahal.5G261000

RNA biosynthesis > transcriptional regulation > phosphatase-type transcription factor (DBP) (6):
Pahal.5G399900, Pahal.9G619900, Pahal.9G400500, Pahal.1G433800, Pahal.3G107800, Pahal.4G305800

RNA biosynthesis > transcriptional regulation > transcription factor (BZR) (6):
- Pahal.1G023800
- Pahal.1G099800
- Pahal.2G425900
- Pahal.4G114900
- Pahal.5G495100
- Pahal.5G513900

RNA biosynthesis > transcriptional regulation > transcription factor (LFY) (1):
Pahal.7G276400

RNA biosynthesis > transcriptional regulation > transcription factor (LIM) (6):
- Pahal.9G197800
- Pahal.4G270600
- Pahal.3G444800
- Pahal.7G232600
- Pahal.9G520400
- Pahal.1G325300

RNA biosynthesis > transcriptional regulation > bZIP  transcription factor superfamily (98):
- Pahal.1G023000
- Pahal.1G026400
- Pahal.1G055000
- Pahal.1G068700
- Pahal.1G071000
- Pahal.1G072400
- Pahal.1G079700
- Pahal.1G105000
- Pahal.1G258700
- Pahal.1G395000
- Pahal.1G410300
- Pahal.1G462400
- Pahal.2G017500
- Pahal.2G052200
- Pahal.2G093600
- Pahal.2G203100
- Pahal.2G218100
- Pahal.2G288700
- Pahal.2G301600
- Pahal.2G313300
- Pahal.2G331400
- Pahal.2G335400
- Pahal.2G349100
- Pahal.2G467200
- Pahal.2G488900
- Pahal.2G494000
- Pahal.2G495700
- Pahal.3G022200
- Pahal.3G029100
- Pahal.3G030900
- Pahal.3G038400
- Pahal.3G054400
- Pahal.3G063900
- Pahal.3G105500
- Pahal.3G175300
- Pahal.3G183300
- Pahal.3G230300
- Pahal.3G232300
- Pahal.3G234800
- Pahal.3G259800
- Pahal.3G265900
- Pahal.3G280200
- Pahal.3G460600
- Pahal.3G488800
- Pahal.3G510300
- Pahal.4G011100
- Pahal.4G012400
- Pahal.4G054500
- Pahal.4G076800
- Pahal.4G080200
- Pahal.4G082400
- Pahal.4G091000
- Pahal.4G184500
- Pahal.4G282400
- Pahal.4G283400
- Pahal.5G020600
- Pahal.5G077400
- Pahal.5G082100
- Pahal.5G082300
- Pahal.5G116500
- Pahal.5G119200
- Pahal.5G122700
- Pahal.5G151900
- Pahal.5G154200
- Pahal.5G220600
- Pahal.5G291700
- Pahal.5G394400
- Pahal.5G409000
- Pahal.5G482400
- Pahal.5G492600
- Pahal.5G518700
- Pahal.6G054400
- Pahal.6G164200
- Pahal.6G234700
- Pahal.6G244200
- Pahal.6G288800
- Pahal.6G291100
- Pahal.6G296400
- Pahal.7G204200
- Pahal.7G210500
- Pahal.7G307500
- Pahal.8G025500
- Pahal.8G033100
- Pahal.8G036701
- Pahal.8G038800
- Pahal.8G121900
- Pahal.9G040300
- Pahal.9G051400
- Pahal.9G056100
- Pahal.9G071200
- Pahal.9G137100
- Pahal.9G405600
- Pahal.9G475600
- Pahal.9G483500
- Pahal.9G486300
- Pahal.9G491900
- Pahal.9G536900
- Pahal.9G622700

RNA biosynthesis > transcriptional regulation > transcription factor (HRT) (1):
Pahal.2G430600

RNA biosynthesis > transcriptional regulation > transcription factor (PLATZ) (14):
Pahal.6G304700, Pahal.1G070200, Pahal.1G052800, Pahal.9G437900, Pahal.1G336600, Pahal.1G070400, Pahal.9G374200, Pahal.1G355300, Pahal.7G272200, Pahal.1G070300, Pahal.5G309200, Pahal.1G063900, Pahal.4G052300, Pahal.4G078500

RNA biosynthesis > transcriptional regulation > transcription factor (ULT) (1):
Pahal.5G134700

RNA biosynthesis > transcriptional regulation > transcription factor (TIFY) (14):
- Pahal.2G259000
- Pahal.2G276700
- Pahal.2G445900
- Pahal.6G205800
- Pahal.7G129700
- Pahal.7G318900
- Pahal.9G292800
- Pahal.9G292900
- Pahal.9G293100
- Pahal.9G293800
- Pahal.9G435900
- Pahal.9G581800
- Pahal.9G582000
- Pahal.9G582100

RNA biosynthesis > transcriptional regulation > transcription factor (FRS/FRF) (89):
- Pahal.1G121600
- Pahal.1G179400
- Pahal.1G179450
- Pahal.1G180400
- Pahal.1G180500
- Pahal.1G196400
- Pahal.1G246650
- Pahal.1G247300
- Pahal.1G250250
- Pahal.1G263000
- Pahal.1G268900
- Pahal.1G275900
- Pahal.1G300200
- Pahal.2G048600
- Pahal.2G048800
- Pahal.2G371700
- Pahal.2G371750
- Pahal.2G379500
- Pahal.2G379800
- Pahal.2G387300
- Pahal.2G411100
- Pahal.2G446200
- Pahal.3G036900
- Pahal.3G049150
- Pahal.3G061500
- Pahal.3G244150
- Pahal.3G315600
- Pahal.3G330501
- Pahal.3G334900
- Pahal.3G406100
- Pahal.3G407700
- Pahal.3G459700
- Pahal.4G048500
- Pahal.4G081800
- Pahal.4G081900
- Pahal.4G094200
- Pahal.4G182400
- Pahal.4G207800
- Pahal.4G289600
- Pahal.4G289700
- Pahal.4G323800
- Pahal.4G324400
- Pahal.4G340600
- Pahal.5G154900
- Pahal.5G172900
- Pahal.5G300200
- Pahal.5G422601
- Pahal.6G045000
- Pahal.6G090550
- Pahal.6G100850
- Pahal.6G109133
- Pahal.6G109166
- Pahal.6G143001
- Pahal.6G148200
- Pahal.6G157200
- Pahal.6G191800
- Pahal.6G200600
- Pahal.6G294666
- Pahal.7G029450
- Pahal.7G029700
- Pahal.7G074000
- Pahal.7G078500
- Pahal.7G113600
- Pahal.7G127000
- Pahal.7G189700
- Pahal.7G291300
- Pahal.8G049800
- Pahal.8G087300
- Pahal.8G139100
- Pahal.8G139200
- Pahal.8G186800
- Pahal.8G187200
- Pahal.8G192200
- Pahal.8G202450
- Pahal.8G205050
- Pahal.9G014500
- Pahal.9G066100
- Pahal.9G107200
- Pahal.9G146800
- Pahal.9G214100
- Pahal.9G255200
- Pahal.9G265950
- Pahal.9G467300
- Pahal.9G494000
- Pahal.9G527600
- Pahal.9G527900
- Pahal.9G566000
- Pahal.9G607600
- Pahal.J009019

RNA biosynthesis > transcriptional regulation > transcription factor (SRS) (6):
- Pahal.2G343300
- Pahal.2G342700
- Pahal.4G017000
- Pahal.3G299100
- Pahal.5G015500
- Pahal.6G294700

RNA biosynthesis > transcriptional regulation > transcription factor (HUA2) (3):
Pahal.2G471200, Pahal.6G000500, Pahal.9G459000

RNA biosynthesis > transcriptional regulation > transcription factor (DPB3) (2):
- Pahal.5G499900
- Pahal.9G007700

RNA biosynthesis > transcriptional regulation > NF-Y transcription factor complex (30):
Pahal.6G249700, Pahal.9G151600, Pahal.2G442000, Pahal.6G081600, Pahal.9G127400, Pahal.5G027800, Pahal.5G101700, Pahal.2G030400, Pahal.3G247800, Pahal.3G500933, Pahal.1G418700, Pahal.9G585300, Pahal.3G496800, Pahal.2G443000, Pahal.6G050800, Pahal.4G179000, Pahal.6G067300, Pahal.1G051600, Pahal.3G501000, Pahal.4G210900, Pahal.9G530500, Pahal.7G342400, Pahal.1G378200, Pahal.9G431700, Pahal.5G027900,
Pahal.2G307400, Pahal.4G051500, Pahal.1G378100, Pahal.3G173000, Pahal.9G433500

RNA biosynthesis > transcriptional regulation > B3  transcription factor superfamily (56):
Pahal.1G032300, Pahal.1G047400, Pahal.1G212000, Pahal.1G268800, Pahal.1G314800, Pahal.1G349100, Pahal.2G148600, Pahal.2G410700, Pahal.2G489000, Pahal.3G031700, Pahal.3G122500, Pahal.3G181300, Pahal.3G192000, Pahal.3G214300, Pahal.3G237900, Pahal.3G427400, Pahal.3G480900, Pahal.3G481200, Pahal.3G481300, Pahal.3G481400, Pahal.3G497400, Pahal.4G023500, Pahal.4G037900, Pahal.4G045000, Pahal.4G293300,
Pahal.4G355000, Pahal.5G033000, Pahal.5G047500, Pahal.5G155900, Pahal.5G183900, Pahal.5G196300, Pahal.5G212500, Pahal.5G468400, Pahal.5G468500, Pahal.5G535400, Pahal.5G537100, Pahal.6G000700, Pahal.6G039700, Pahal.6G069600, Pahal.6G267100, Pahal.7G160200, Pahal.7G222800, Pahal.7G265200, Pahal.7G327300, Pahal.7G333600, Pahal.7G337300, Pahal.7G348900, Pahal.8G036300, Pahal.8G058900, Pahal.8G192000,
Pahal.9G164300, Pahal.9G165000, Pahal.9G219100, Pahal.9G402100, Pahal.9G578700, Pahal.9G627900

RNA biosynthesis > transcriptional regulation > GRF-GIF transcription factor complex (12):
Pahal.1G347100, Pahal.2G368200, Pahal.1G419200, Pahal.8G232500, Pahal.9G137400, Pahal.4G288200, Pahal.9G103200, Pahal.4G347900, Pahal.8G206400, Pahal.1G361300, Pahal.9G100200, Pahal.7G278200

RNA biosynthesis > transcriptional regulation > transcriptional repression (26):
Pahal.1G443300 Pahal.2G036900 Pahal.2G439600 Pahal.3G051800 Pahal.3G184400 Pahal.3G184700 Pahal.3G224200 Pahal.3G496100 Pahal.4G120700 Pahal.4G276000 Pahal.4G345700 Pahal.5G154300 Pahal.5G208200 Pahal.5G250400 Pahal.5G250500 Pahal.5G430100 Pahal.5G482300 Pahal.5G495300 Pahal.5G519000 Pahal.5G533600 Pahal.6G043000 Pahal.8G063500 Pahal.9G001600 Pahal.9G428600 Pahal.9G528200
Pahal.9G554300

RNA biosynthesis > transcriptional regulation > transcriptional co-activator (BET/GTE) (11):
- Pahal.1G123200
- Pahal.1G295300
- Pahal.2G384000
- Pahal.5G226100
- Pahal.5G519900
- Pahal.6G021200
- Pahal.6G061200
- Pahal.6G253200
- Pahal.7G296100
- Pahal.8G047000
- Pahal.8G051500

RNA biosynthesis > transcriptional regulation > transcriptional co-activator (P15) (2):
Pahal.1G265500 Pahal.5G188600

RNA biosynthesis > transcriptional regulation > transcriptional co-regulator (Pirin) (3):
Pahal.2G310900, Pahal.9G013000, Pahal.6G168800

RNA biosynthesis > transcriptional regulation > NIN-like  transcription factor superfamily (11):
Pahal.3G062900, Pahal.1G028800, Pahal.5G537300, Pahal.3G069100, Pahal.5G284900, Pahal.9G618000, Pahal.7G254600, Pahal.4G264700, Pahal.7G204500, Pahal.2G356900, Pahal.1G381000

RNA biosynthesis > transcriptional regulation > AP2/ERF  transcription factor superfamily (135):
- Pahal.3G266400
- Pahal.2G274800
- Pahal.7G241400
- Pahal.1G333700
- Pahal.2G447100
- Pahal.1G067600
- Pahal.9G580000
- Pahal.2G269500
- Pahal.3G100400
- Pahal.5G125600
- Pahal.5G065200
- Pahal.1G269800
- Pahal.1G332300
- Pahal.1G423000
- Pahal.2G068400
- Pahal.5G055600
- Pahal.1G207700
- Pahal.1G097000
- Pahal.5G468400
- Pahal.2G139200
- Pahal.7G243500
- Pahal.7G315200
- Pahal.5G512300
- Pahal.2G065200
- Pahal.8G107700
- Pahal.5G527300
- Pahal.3G042400
- Pahal.5G156800
- Pahal.7G243301
- Pahal.2G065300
- Pahal.3G228400
- Pahal.1G432600
- Pahal.8G041700
- Pahal.9G545450
- Pahal.3G389450
- Pahal.9G070900
- Pahal.9G385600
- Pahal.7G286801
- Pahal.4G295000
- Pahal.2G084100
- Pahal.5G196300
- Pahal.9G235100
- Pahal.1G289900
- Pahal.3G228300
- Pahal.5G460900
- Pahal.9G630700
- Pahal.8G070700
- Pahal.7G241600
- Pahal.9G383200
- Pahal.9G409400
- Pahal.1G399800
- Pahal.9G265300
- Pahal.5G004500
- Pahal.2G289700
- Pahal.5G221300
- Pahal.1G395700
- Pahal.2G480600
- Pahal.6G224100
- Pahal.3G174100
- Pahal.2G422700
- Pahal.9G584700
- Pahal.3G015100
- Pahal.1G323100
- Pahal.3G091000
- Pahal.9G572500
- Pahal.4G328800
- Pahal.8G088100
- Pahal.8G015900
- Pahal.6G168100
- Pahal.4G114000
- Pahal.2G139100
- Pahal.4G072500
- Pahal.5G484900
- Pahal.2G484900
- Pahal.6G235500
- Pahal.8G010500
- Pahal.1G333800
- Pahal.9G585700
- Pahal.9G580200
- Pahal.4G318100
- Pahal.1G247400
- Pahal.7G259200
- Pahal.6G307100
- Pahal.1G289850
- Pahal.7G161950
- Pahal.1G332000
- Pahal.4G259500
- Pahal.5G169900
- Pahal.9G167700
- Pahal.7G320900
- Pahal.5G468500
- Pahal.3G122500
- Pahal.1G078700
- Pahal.5G076900
- Pahal.9G602900
- Pahal.2G245100
- Pahal.5G389900
- Pahal.2G018500
- Pahal.3G478100
- Pahal.6G189900
- Pahal.7G229400
- Pahal.7G243400
- Pahal.3G243400
- Pahal.3G328300
- Pahal.3G199500
- Pahal.9G036400
- Pahal.9G002200
- Pahal.1G261600
- Pahal.3G179900
- Pahal.3G192000
- Pahal.4G058900
- Pahal.9G488400
- Pahal.6G218200
- Pahal.7G132000
- Pahal.5G116300
- Pahal.7G315300
- Pahal.4G314000
- Pahal.9G033300
- Pahal.1G306100
- Pahal.2G223100
- Pahal.3G024900
- Pahal.7G319700
- Pahal.2G087700
- Pahal.1G096800
- Pahal.9G580100
- Pahal.9G248700
- Pahal.2G337500
- Pahal.3G297200
- Pahal.4G089400
- Pahal.4G303100
- Pahal.3G275700
- Pahal.7G131200
- Pahal.5G125800
- Pahal.7G241500
- Pahal.1G333900

RNA biosynthesis > transcriptional regulation > AHL transcription factor superfamily (25):
- Pahal.4G240300
- Pahal.6G306700
- Pahal.7G271400
- Pahal.1G020800
- Pahal.4G079100
- Pahal.1G454800
- Pahal.4G335300
- Pahal.7G271200
- Pahal.6G262800
- Pahal.6G238500
- Pahal.1G214500
- Pahal.1G451700
- Pahal.1G370101
- Pahal.9G517300
- Pahal.7G343200
- Pahal.4G241200
- Pahal.9G376200
- Pahal.2G294500
- Pahal.2G136800
- Pahal.2G314500
- Pahal.5G016100
- Pahal.3G025700
- Pahal.8G030400
- Pahal.6G041400
- Pahal.6G015900

RNA biosynthesis > transcriptional regulation > transcription factor (TCX/CPP) (10):
Pahal.5G150300, Pahal.3G490800, Pahal.6G173400, Pahal.3G490700, Pahal.2G043600, Pahal.3G216500, Pahal.1G108900, Pahal.4G152400, Pahal.5G246900, Pahal.9G158300

Identifier: 15.5
Parent bin: RNA biosynthesis
Child terms with annotated genes: RNA biosynthesis > transcriptional regulation > C2C2 transcription factor superfamily (88); RNA biosynthesis > transcriptional regulation > transcription factor (E2F) (6); RNA biosynthesis > transcriptional regulation > transcription factor (EIL) (6); RNA biosynthesis > transcriptional regulation > transcription factor (GRAS) (63); RNA biosynthesis > transcriptional regulation > transcription factor (HSF) (27); RNA biosynthesis > transcriptional regulation > transcription factor (MADS/AGL) (67); RNA biosynthesis > transcriptional regulation > transcription factor (C2H2-ZF) (113); RNA biosynthesis > transcriptional regulation > transcription factor (C3H-ZF) (35); RNA biosynthesis > transcriptional regulation > transcription factor (NAC) (132); RNA biosynthesis > transcriptional regulation > transcription factor (SBP) (19); RNA biosynthesis > transcriptional regulation > transcription factor (TCP) (21); RNA biosynthesis > transcriptional regulation > MYB  transcription factor superfamily (212); RNA biosynthesis > transcriptional regulation > transcription factor (Trihelix) (21); RNA biosynthesis > transcriptional regulation > transcription factor (TUB) (16); RNA biosynthesis > transcriptional regulation > WRKY transcription factor activity (104); RNA biosynthesis > transcriptional regulation > transcription factor (ARR-B) (7); RNA biosynthesis > transcriptional regulation > transcription factor (AS2/LOB) (35); RNA biosynthesis > transcriptional regulation > transcription factor (ARID) (4); RNA biosynthesis > transcriptional regulation > transcription factor (CAMTA) (7); RNA biosynthesis > transcriptional regulation > transcription factor (ELF3) (2); RNA biosynthesis > transcriptional regulation > transcription factor (GeBP) (8); RNA biosynthesis > transcriptional regulation > transcription factor (PHD) (8); RNA biosynthesis > transcriptional regulation > Homeobox  transcription factor superfamily (103); RNA biosynthesis > transcriptional regulation > transcription factor (bHLH) (190); RNA biosynthesis > transcriptional regulation > transcription factor (S1Fa) (1); RNA biosynthesis > transcriptional regulation > transcription factor (BBR/BPC) (3); RNA biosynthesis > transcriptional regulation > transcription factor (BSD) (9); RNA biosynthesis > transcriptional regulation > transcription factor (VOZ) (2); RNA biosynthesis > transcriptional regulation > transcription factor (OFP) (34); RNA biosynthesis > transcriptional regulation > phosphatase-type transcription factor (DBP) (6); RNA biosynthesis > transcriptional regulation > transcription factor (BZR) (6); RNA biosynthesis > transcriptional regulation > transcription factor (LFY) (1); RNA biosynthesis > transcriptional regulation > transcription factor (LIM) (6); RNA biosynthesis > transcriptional regulation > bZIP  transcription factor superfamily (98); RNA biosynthesis > transcriptional regulation > transcription factor (HRT) (1); RNA biosynthesis > transcriptional regulation > transcription factor (PLATZ) (14); RNA biosynthesis > transcriptional regulation > transcription factor (ULT) (1); RNA biosynthesis > transcriptional regulation > transcription factor (TIFY) (14); RNA biosynthesis > transcriptional regulation > transcription factor (FRS/FRF) (89); RNA biosynthesis > transcriptional regulation > transcription factor (SRS) (6); RNA biosynthesis > transcriptional regulation > transcription factor (HUA2) (3); RNA biosynthesis > transcriptional regulation > transcription factor (DPB3) (2); RNA biosynthesis > transcriptional regulation > NF-Y transcription factor complex (30); RNA biosynthesis > transcriptional regulation > B3  transcription factor superfamily (56); RNA biosynthesis > transcriptional regulation > GRF-GIF transcription factor complex (12); RNA biosynthesis > transcriptional regulation > transcriptional repression (26); RNA biosynthesis > transcriptional regulation > transcriptional co-activator (BET/GTE) (11); RNA biosynthesis > transcriptional regulation > transcriptional co-activator (P15) (2); RNA biosynthesis > transcriptional regulation > transcriptional co-regulator (Pirin) (3); RNA biosynthesis > transcriptional regulation > NIN-like  transcription factor superfamily (11); RNA biosynthesis > transcriptional regulation > AP2/ERF  transcription factor superfamily (135); RNA biosynthesis > transcriptional regulation > AHL transcription factor superfamily (25); RNA biosynthesis > transcriptional regulation > transcription factor (TCX/CPP) (10)
